Carbohydrate-active enzymes of one genome, by CAZy family (locus or protein name [GenBank protein]).
Glycoside Hydrolases (GH) in 4 proteins; GlycosylTransferases (GT) in 33 proteins; Carbohydrate Esterases (CE) in 1 proteins; Carbohydrate-Binding Modules (CBM) in 1 proteins

GH3
  CCON33237_1032 [ALF47707.1]
GH23
  CCON33237_0577 (SlT) [ALF47275.1]
GH23+CBM50+CBM50
  CCON33237_0560 (MltD) [ALF47258.1]
GH24
  CCON33237_1097 [ALF47771.1]
GT2
  CCON33237_0134 [ALF46858.1]
  CCON33237_1514 [ALF48163.1]
  CCON33237_0411 [ALF47118.1]
  CCON33237_1506 [ALF48155.1]
  CCON33237_0124 [ALF46849.1]
  CCON33237_1469 (PglI) [ALF48121.1]
  CCON33237_0133 [ALF46857.1]
  CCON33237_0125 [ALF46850.1]
  CCON33237_0128 [ALF46853.1]
GT4
  N-Acetyl-Galactosyltranferase (CCON33237_1464;PglA) [ALF48116.1]
  CCON33237_0132 [ALF46856.1]
  CCON33237_1467 (Pglh1) [ALF48119.1]
  CCON33237_1508 [ALF48157.1]
  CCON33237_1513 [ALF48162.1]
  CCON33237_1468 (Pglh2) [ALF48120.1]
  CCON33237_0432 [ALF47138.1]
  CCON33237_0135 [ALF46859.1]
  CCON33237_1466 (PglJ) [ALF48118.1]
GT9
  CCON33237_1504 (WaaC) [ALF48153.1]
  CCON33237_0433 (WaaF) [ALF47139.1]
  CCON33237_1507 (WaaQ) [ALF48156.1]
GT19
  CCON33237_1449 (LpxB) [ALF48101.1]
GT25
  CCON33237_1470 [ALF48122.1]
  CCON33237_1511 [ALF48160.1]
GT28
  CCON33237_0953 (MurG) [ALF47633.1]
GT30
  CCON33237_0887 (KdtA) [ALF47569.1]
GT51
  CCON33237_0963 (PbpC) [ALF47642.1]
  CCON33237_1241 (PbpA) [ALF47903.1]
GT66
  CCON33237_1472 [ALF48124.1]
  CCON33237_1465 (PglB) [ALF48117.1]
GT119
  CCON33237_1397 (RodA) [ALF48049.1]
  CCON33237_0954 (FtsW) [ALF47634.1]
GT121
  CCON33237_1515 [ALF48164.1]
CE11
  CCON33237_0476 (LpxC) [ALF47181.1]

Name of this entry: Campylobacter concisus ATCC 33237.